# Secondary metabolism > terpenoids > carotenoid biosynthesis > xanthophylls > carotenoid hydroxylase activities > carotenoid epsilon-ring hydroxylase (LUT1)

Organism: Acer truncatum
Source: MapMan bin assignment (PLAZA 5.0)

Genes assigned to this bin (1):
- Atru.chr8.1712

Identifier: 9.1.6.2.1.3
Parent bin: Secondary metabolism > terpenoids > carotenoid biosynthesis > xanthophylls > carotenoid hydroxylase activities
